AGORA2 Peptoniphilus phoceensis SIT15: Lysine metabolism
Organism: Peptoniphilus phoceensis SIT15
3 reactions and 1 gene.
Reactions are grouped by the subsystem they have in other AGORA2 strains.

1. 6-Amino-2-oxohexanoate cyclation
   6-amino-2-oxohexanoic acid ⇌ 1-piperideine-2-carboxylate + H2O  (cytoplasm)

2. L-2-Amino-6-oxopimelate conversion to 2,3,4,5-Tetrahydrodipicolinate (spontaneous)
   L-2-Amino-6-oxopimelate → H2O + H+ + 2,3,4,5-Tetrahydrodipicolinate  (cytoplasm)

3. lysine decarboxylase, EC 4.1.1.18
   H+ + L-lysine → 1,5-Diaminopentane + CO2  (cytoplasm)
   Genes: BN3657_RS04415